Organism: Aristophania vespae DM15PD, genome GCF_022459015.1 (Alphaproteobacteria); 2 of 3 orthologous groups of one pathway present.

- SrkA, Homoserine kinase (COG2334; EC 2.7.1.39): DM15PD_RS00015 (WP_272915669.1, 319 aa), DM15PD_RS02135 (WP_272915913.1, 316 aa), DM15PD_RS06095 (WP_272915388.1, 380 aa)
- ThrC, Threonine synthase (COG0498; EC 4.2.3.1): DM15PD_RS08295 (WP_272915599.1, 466 aa)
Not found in this genome: ThrB (COG0083)

Pathway or system: Threonine biosynthesis.
